Organism: Pontibacterium sinense. Proteins placed by automatic annotation (unreviewed entries).

Sub-pathway: succinate from succinyl-CoA (ligase route)
Step 1 of 1: succinate--CoA ligase (ADP-forming) (EC 6.2.1.5); succinate--CoA ligase (GDP-forming) (EC 6.2.1.4). Genes: sucC (IOQ59_05545, A0A8J7FC77), sucD (IOQ59_05550, A0A8J7K5B4)
  succinate + ATP + CoA = succinyl-CoA + ADP + phosphate [RHEA:17661]
  GTP + succinate + CoA = succinyl-CoA + GDP + phosphate [RHEA:22120]

Sub-pathway: fumarate from succinate (eukaryal route)
Step 1 of 1: succinate dehydrogenase (EC 1.3.5.1). Genes: IOQ59_05520 (A0A8J7JYQ3)
  a quinone + succinate = fumarate + a quinol [RHEA:40523]

Sub-pathway: (S)-malate from fumarate
Step 1 of 1: fumarate hydratase (EC 4.2.1.2). Genes: fumC (IOQ59_11975, A0A8J7K783)
  (S)-malate = fumarate + H2O [RHEA:12460]

Sub-pathway: oxaloacetate from (S)-malate (quinone route)
Step 1 of 1: malate dehydrogenase (quinone) (EC 1.1.5.4). Genes: mqo (IOQ59_09930, A0A8J7FAW3)
  (S)-malate + a quinone = a quinol + oxaloacetate [RHEA:46012]

Sub-pathway: isocitrate from oxaloacetate
Step 1 of 2: citrate synthase (unknown stereospecificity) (EC 2.3.3.16); citrate (Si)-synthase (EC 2.3.3.1). Genes: gltA (IOQ59_05505, A0A8J7K6D2)
  oxaloacetate + acetyl-CoA + H2O = citrate + CoA + H(+) [RHEA:16845]
Step 1 of 2: citrate synthase (unknown stereospecificity) (EC 2.3.3.16); citrate (Si)-synthase (EC 2.3.3.1); 2-methylcitrate synthase (EC 2.3.3.5). Genes: prpC (IOQ59_08255, A0A8J7K5N6)
  oxaloacetate + acetyl-CoA + H2O = citrate + CoA + H(+) [RHEA:16845]
  propanoyl-CoA + oxaloacetate + H2O = (2S,3S)-2-methylcitrate + CoA + H(+) [RHEA:23780]
Step 2 of 2: aconitate hydratase (EC 4.2.1.3). Genes: acnA (IOQ59_10780, A0A8J7JYL4), acnA (IOQ59_07760, A0A8J7K6M9)
  citrate = D-threo-isocitrate [RHEA:10336]

Not placed at a step:
Other members. Genes: sdhD (IOQ59_05515, A0A8J7FIH9)

Pathway: tricarboxylic acid cycle (carbohydrate metabolism) in Pontibacterium sinense.
